IMP biosynthesis via salvage pathway in Aspergillus piperis CBS 112811

Class: Purine metabolism. Proteins placed by automatic annotation (unreviewed entries).

Other members. Genes: BO85DRAFT_116650 (A0A8G1RB21)
